Butanoate metabolism in Salinarimonas rosea DSM 21201
Subsystem of EMBL GEMs Salinarimonas rosea DSM 21201, a genome-scale metabolic model of Salinarimonas rosea DSM 21201. It holds 3 reactions and 3 genes.
The model file names no subsystems; reactions are grouped by the subsystem or pathway that their identifiers have in BiGG, VMH, KEGG or MetaCyc, so a group may be only a fragment of its pathway.

1. R R  butanediol dehydrogenase, EC 1.1.1.4
   NAD+ + R R 2 3 Butanediol ⇌ H+ + NADH + R Acetoin  (cytosol)
   Genes: WP_052341678.1

2. Acetoin dehydrogenase
   NADP+ + R Acetoin → H+ + NADPH + Diacetyl  (cytosol)
   Genes: WP_029030264.1

3. HCO3 equilibration reaction, EC 4.2.1.1
   CO2 + H2O ⇌ H+ + Bicarbonate  (cytosol)
   Genes: WP_029032198.1 (can also be spontaneous)